# Biosynthesis of various other secondary metabolites - Ochrobactrum sp. MT180101
KEGG pathway ocr00997
Organism: Ochrobactrum sp. MT180101 (Prokaryotes > Bacteria > Alphaproteobacteria > Ochrobactrum)
Derived from the reference map by orthology, which does not show that the pathway is active here.
Class: Metabolism > Biosynthesis of other secondary metabolites

Reactions:
  L-Lysine => N6-Hydroxy-L-lysine. L-Lysine + Oxygen + NADPH + H+ <=> N6-Hydroxy-L-lysine + NADP+ + H2O (R00448, EC 1.14.13.59). Catalysed by lysine N6-hydroxylase: HGK82_18830.
  N6-Hydroxy-L-lysine => N6-Acetyl-N6-hydroxy-L-lysine. Acetyl-CoA + N6-Hydroxy-L-lysine <=> CoA + N6-Acetyl-N6-hydroxy-L-lysine (R03168, EC 2.3.1.102). Catalysed by acetyl CoA:N6-hydroxylysine acetyl transferase: HGK82_18840.
  N6-Acetyl-N6-hydroxy-L-lysine => N2-Citryl-N6-acetyl-N6-hydroxy-L-lysine. Citrate + N6-Acetyl-N6-hydroxy-L-lysine + ATP <=> N2-Citryl-N6-acetyl-N6-hydroxy-L-lysine + AMP + Diphosphate (R10090, EC 6.3.2.38). Catalysed by N2-citryl-N6-acetyl-N6-hydroxylysine synthase: HGK82_18845.
  N2-Citryl-N6-acetyl-N6-hydroxy-L-lysine => Aerobactin. N2-Citryl-N6-acetyl-N6-hydroxy-L-lysine + N6-Acetyl-N6-hydroxy-L-lysine + ATP <=> Aerobactin + AMP + Diphosphate (R10091, EC 6.3.2.39). Catalysed by aerobactin synthase: HGK82_18835.

Compounds on the reference map, across all species:
Pyruvate; Acetyl-CoA; L-Glutamate; 2-Oxoglutarate; Oxaloacetate; L-Alanine; L-Lysine; L-Aspartate; L-Serine; L-Ornithine; L-Tryptophan; L-Phenylalanine; L-Tyrosine; Malonyl-CoA; D-Fructose 6-phosphate; Anthranilate; Isopentenyl diphosphate; 3-Phospho-D-glycerate; Chorismate; D-Erythrose 4-phosphate; Geranylgeranyl diphosphate; L-Aspartate 4-semialdehyde; trans,trans-Farnesyl diphosphate; D-Ornithine; O-Phospho-L-serine; N6-Hydroxy-L-lysine; L-2,3-Diaminopropanoate; N6-Acetyl-N6-hydroxy-L-lysine; 2-Amino-4-chloro-4-pentenoic acid; Aerobactin; 3-Amino-4-hydroxybenzoate; N2-Citryl-N6-acetyl-N6-hydroxy-L-lysine; 2-Amino-4,5-dihydroxy-6-oxo-7-(phosphooxy)heptanoate; Grixazone B; Cyclooctat-9-en-7-ol; Dihydromonacolin L acid; 3alpha-Hydroxy-3,5-dihydromonacolin L acid; Monacolin L acid; Monacolin J acid; Dihydromonacolin L-[acyl-carrier protein]; (S)-2-Methylbutanoyl-[acp]; Lovastatin acid; N-[(2S)-2-Amino-2-carboxyethyl]-L-glutamate; (2S)-3-(4-Hydroxyphenyl)-2-isocyanopropanoate; (2E)-3-(4-Hydroxyphenyl)-2-isocyanoprop-2-enoate; Cyclooctat-9-ene-5,7-diol; Cyclooctatin; 2-[(L-Alanin-3-ylcarbamoyl)methyl]-2-hydroxybutanedioate; 2-[(2-Aminoethylcarbamoyl)methyl]-2-hydroxybutanedioate; 2-[(L-Alanin-3-ylcarbamoyl)methyl]-3-(2-aminoethylcarbamoyl)-2-hydroxypropanoate; Staphyloferrin B; N5-Citryl-D-ornithine; Staphyloferrin A; 4-Chloro-L-lysine; L-Propargylglycine; gamma-L-Glutamyl-L-propargylglycine; L-gamma-Glutamyl-(3R)-L-beta-ethynylserine; L-beta-Ethynylserine; Cyclo(L-Trp-L-Phe); N-Methyl-cyclo(L-Trp-L-Phe); (-)-Ditryptophenaline; Fumiquinazoline F; Fumiquinazoline F-indoline-2',3'-diol; Fumiquinazoline A; Fumiquinazoline C; Fumiquinazoline D; Paerucumarin

Related pathways:
  Glycolysis / Gluconeogenesis; Citrate cycle (TCA cycle); Alanine, aspartate and glutamate metabolism; Glycine, serine and threonine metabolism; Phenylalanine, tyrosine and tryptophan biosynthesis; Terpenoid backbone biosynthesis
